# Photosynthesis > photophosphorylation > chlororespiration > NADH dehydrogenase-like (NDH) complex > subcomplex A

Organism: Medicago truncatula
Source: MapMan bin assignment (PLAZA 5.0)

Photosynthesis > photophosphorylation > chlororespiration > NADH dehydrogenase-like (NDH) complex > subcomplex A > component NdhH (3):
Medtr0002s0150, Medtr4g006100, Medtr6g042200

Photosynthesis > photophosphorylation > chlororespiration > NADH dehydrogenase-like (NDH) complex > subcomplex A > component NdhI (9):
- Medtr0002s0160
- Medtr3g054410
- Medtr3g450170
- Medtr4g006100
- Medtr4g050810
- Medtr5g015855
- Medtr5g063400
- Medtr6g042210
- Medtr7g021700

Photosynthesis > photophosphorylation > chlororespiration > NADH dehydrogenase-like (NDH) complex > subcomplex A > component NdhJ (3):
Medtr7g021800 Medtr0002s0630 Medtr4g035040

Photosynthesis > photophosphorylation > chlororespiration > NADH dehydrogenase-like (NDH) complex > subcomplex A > component NdhK (3):
- Medtr7g021790
- Medtr4g051225
- Medtr0002s0630

Photosynthesis > photophosphorylation > chlororespiration > NADH dehydrogenase-like (NDH) complex > subcomplex A > component NdhM (1):
- Medtr3g088645

Photosynthesis > photophosphorylation > chlororespiration > NADH dehydrogenase-like (NDH) complex > subcomplex A > component NdhN (1):
Medtr3g062890

Photosynthesis > photophosphorylation > chlororespiration > NADH dehydrogenase-like (NDH) complex > subcomplex A > component NdhO (1):
- Medtr3g096290

Identifier: 1.1.8.1.2
Parent bin: Photosynthesis > photophosphorylation > chlororespiration > NADH dehydrogenase-like (NDH) complex
Child terms with annotated genes: Photosynthesis > photophosphorylation > chlororespiration > NADH dehydrogenase-like (NDH) complex > subcomplex A > component NdhH (3); Photosynthesis > photophosphorylation > chlororespiration > NADH dehydrogenase-like (NDH) complex > subcomplex A > component NdhI (9); Photosynthesis > photophosphorylation > chlororespiration > NADH dehydrogenase-like (NDH) complex > subcomplex A > component NdhJ (3); Photosynthesis > photophosphorylation > chlororespiration > NADH dehydrogenase-like (NDH) complex > subcomplex A > component NdhK (3); Photosynthesis > photophosphorylation > chlororespiration > NADH dehydrogenase-like (NDH) complex > subcomplex A > component NdhM (1); Photosynthesis > photophosphorylation > chlororespiration > NADH dehydrogenase-like (NDH) complex > subcomplex A > component NdhN (1); Photosynthesis > photophosphorylation > chlororespiration > NADH dehydrogenase-like (NDH) complex > subcomplex A > component NdhO (1)
